Coenzyme metabolism > S-adenosyl methionine (SAM) cycle > S-adenosyl methionine synthetase
Capsicum annuum, MapMan bin assignment (PLAZA 5.0)

Identifier: 7.3.1
Parent bin: Coenzyme metabolism > S-adenosyl methionine (SAM) cycle

Genes assigned to this bin (4):
CAN.G1374.18 CAN.G484.85 CAN.G488.13 CAN.G900.24
